One subsystem of EMBL GEMs Pseudomonas marincola JCM 14761, a genome-scale metabolic model of Pseudomonas marincola JCM 14761: 10 reactions and 12 genes.
The model file names no subsystems; reactions are grouped by the subsystem or pathway that their identifiers have in BiGG, VMH, KEGG or MetaCyc, so a group may be only a fragment of its pathway.

1. Allantoinase, EC 3.5.2.5
   Allantoin + H2O -> Allantoate + H+  (cytosol)
   Genes: WP_090511081.1

2. Carbamate kinase, EC 2.7.2.2
   ATP + CO2 + Ammonium <-> ADP + Carbamoyl phosphate + 2 H+  (cytosol)
   Genes: WP_069902384.1

3. GLYCL 2, EC 2.1.2.10
   CO2 + 5,10-Methylenetetrahydrofolate + NADH + Ammonium -> Glycine + NAD+ + 5,6,7,8-Tetrahydrofolate  (cytosol)
   Genes: WP_090510086.1 or WP_090511786.1 or WP_090514195.1

4. Carboxylic acid dissociation
   CO2 + H2O <-> Carbonic acid  (cytosol)
   Genes: WP_090515623.1

5. Nitrate reductase (Ubiquinol-8)
   Ubiquinol-8 [cytosol] + Nitrate [periplasm] -> Ubiquinone-8 [cytosol] + H2O [periplasm] + Nitrite [periplasm]
   Genes: WP_069898942.1 and WP_090508588.1 and WP_090508589.1

6. Nitrate reductase (Menaquinol-8) (periplasm), EC 1.7.99.4
   Menaquinol 8 [cytosol] + Nitrate [periplasm] -> Menaquinone 8 [cytosol] + H2O [periplasm] + Nitrite [periplasm]
   Genes: WP_069898942.1 and WP_090508588.1 and WP_090508589.1

7. Nitric oxide dioxygenase, EC 1.14.12.17
   NADH + 2 Nitric oxide + 2 O2 -> H+ + NAD+ + 2 Nitrate  (cytosol)
   Genes: WP_090510697.1

8. Ferredoxin-nitrate reductase, EC 1.7.7.2
   2 H+ + Nitrate + 2 Reduced ferredoxin -> H2O + Nitrite + 2 Oxidized ferredoxin  (cytosol)
   Genes: WP_090512241.1

9. Nitric oxide dioxygenase, EC 1.14.12.17
   NADPH + 2 Nitric oxide + 2 O2 -> H+ + NADP+ + 2 Nitrate  (cytosol)
   Genes: WP_090510697.1

10. Ureidoglycolate hydrolase, EC 3.5.3.19
   2 H+ + H2O + (-)-Ureidoglycolate -> CO2 + Glyoxylate + 2 Ammonium  (cytosol)
   Genes: WP_090511072.1

Genes: WP_090511081.1, WP_069902384.1, WP_090510086.1, WP_090511786.1, WP_090514195.1, WP_090515623.1, WP_090512241.1, WP_069898942.1, WP_090508588.1, WP_090508589.1, WP_090510697.1, WP_090511072.1

Subsystem: Nitrogen metabolism